mRNA surveillance pathway - Cavenderia fasciculata (cellular slime mold)
KEGG pathway dfa03015
Organism: Cavenderia fasciculata (cellular slime mold) (Eukaryotes > Protists > Amoebozoa > Dictyostelia)
The steps and any description are KEGG's general ones. This genome's genes are matched to them by orthology.
Class: Genetic Information Processing > Translation

[Interactions and regulation (reference wiring, genes placed by orthology)]
* ncbp1 binds ncbp2.
* clp1 binds pcf11.
* The complex of fip1l1 + cpsf3 + cpsf2 + cpsf1 + cpsf4 binds the complex of DFA_01942 [PFS2] + DFA_00543 [WDR82] + pppB.
* DFA_04663 [NXF] binds DFA_08649 [NXT1_2].
* sympk binds the complex of cstf1 + cstf2 + cstf3.
* DFA_08199 [MSI]/DFA_10115 [MSI] binds pabpc1B/pabpc1A.
* erf1/DFA_01364 [ETF1] binds upf2.
* upf2 binds eRF3.
* eRF3 binds pabpc1B/pabpc1A.
* smg1 binds pppA group (pppA, phr2AB, psrA, DFA_05083 [PPP2R2], DFA_09495 [PPP2R3]).
* HBS1 binds pelo.

[Genes]
* ncbp1 (DFA_09234): initiation factor eIF-4 gamma middle domain-containing protein [K12882]
* ncbp2 (DFA_03646): RNA-binding region RNP-1 domain-containing protein [K12883]
* rbm8A (DFA_00786): RNA recognition motif-containing protein RRM [K12876]
* magoh (DFA_05878): mago nashi protein [K12877]
* tifA (DFA_01487): DEAD/DEAH box helicase domain-containing protein [K13025; EC 5.6.2.7]
* DFA_07562: SAP DNA-binding domain-containing protein [K12875]
* DFA_04683: RNA-binding region RNP-1 domain-containing protein [K12881]
* helC (DFA_03012): DEAD-box RNA helicase [K18655; EC 5.6.2.7]
* dotA (DFA_09784): hypothetical protein [K18723]
* DFA_04663: hypothetical protein [K14284]
* DFA_08649: hypothetical protein [K14285]
* uap56 (DFA_04265): DEAD/DEAH box helicase [K12812; EC 5.6.2.7]
* srrm1 (DFA_04067): putative RNA splicing factor [K13171]
* DFA_05698: hypothetical protein [K00565; EC 2.1.1.56]
* pabpn1 (DFA_01901): polyadenylate-binding protein 2 [K14396]
* DFA_05680: NUDIX hydrolase family protein [K14397]
* papA (DFA_02161): polyA polymerase [K14376; EC 2.7.7.19]
* clp1 (DFA_01263): pre-mRNA cleavage complex subunit [K14399; EC 2.7.1.78]
* pcf11 (DFA_12037): ENTH domain-containing protein [K14400]
* cpsf1 (DFA_11037): CPSF domain-containing protein [K14401]
* cpsf2 (DFA_10148): beta-lactamase domain-containing protein [K14402]
* cpsf3 (DFA_09743): beta-lactamase domain-containing protein [K14403; EC 3.1.27.-]
* cpsf4 (DFA_00044): CCCH-type zinc finger-containing protein [K14404]
* fip1l1 (DFA_09249): cleavage and polyadenylation specificity factor FIP1 [K14405]
* DFA_01942: WD40 repeat-containing protein [K15542]
* DFA_00543: hypothetical protein [K14962]
* pppB (DFA_09009): protein phosphatase 1 [K06269; EC 3.1.3.16]
* cstf1 (DFA_08778): WD40 repeat-containing protein [K14406]
* cstf2 (DFA_10202): RNA-binding region RNP-1 domain-containing protein [K14407]
* cstf3 (DFA_09630): cleavage stimulation factor subunit 3 [K14408]
* sympk (DFA_10034): symplekin [K06100]
* DFA_08199: RNA-binding region RNP-1 domain-containing protein [K14411]
* DFA_10115: hypothetical protein [K14411]
* pabpc1B (DFA_03256): RNA-binding region RNP-1 domain-containing protein [K13126]
* pabpc1A (DFA_07428): RNA-binding region RNP-1 domain-containing protein [K13126]
* erf1 (DFA_08510): eukaryotic translation termination factor 1 [K03265]
* DFA_01364: hypothetical protein [K03265]
* eRF3 (DFA_12146): eukaryotic release factor 3 [K03267]
* upf2 (DFA_03176): eukaryotic initiation factor 4 gamma [K14327]
* smg1 (DFA_01049): protein kinase [K08873; EC 2.7.11.1]
* pppA (DFA_03639): protein phosphatase 2A scaffold subunit [K03456]
* phr2AB (DFA_09955): protein phosphatase 2A regulatory subunit [K04354]
* DFA_05083: hypothetical protein [K04354]
* DFA_09495: hypothetical protein [K11583]
* psrA (DFA_04837): protein phosphatase 2A regulatory subunit [K11584]
* HBS1 (DFA_01337): Hsp70 subfamily B suppressor 1 [K14416]
* pelo (DFA_03828): putative translation factor [K06965]
